Organism: Triticum urartu
Source: WheataCyc enzyme list, placed on PMN pathways by enzyme name (computationally predicted pathway/genome database)

Steps:
1. L-valine + 2-oxoglutarate <=> L-glutamate + 3-methyl-2-oxobutanoate (EC 2.6.1.42)
   no enzyme is linked to this step in the database
2. 3-methyl-2-oxobutanoate + coenzyme A + NAD+ => isobutanoyl-CoA + CO2 + NADH (EC 1.2.1.25)
   no enzyme is linked to this step in the database
3. isobutanoyl-CoA + an oxidized electron-transfer flavoprotein + H+ => methylacrylyl-CoA + a reduced electron-transfer flavoprotein (EC 1.3.8.5)
   no enzyme is linked to this step in the database
4. methylacrylyl-CoA + H2O => (S)-3-hydroxy-isobutanoyl-CoA (EC 4.2.1.17)
   no enzyme is linked to this step in the database
5. (S)-3-hydroxy-isobutanoyl-CoA + H2O => (S)-3-hydroxy-isobutanoate + H+ + coenzyme A (EC 3.1.2.4)
   enzyme: 3-hydroxyisobutyryl-CoA hydrolase, encoded by TuG1812G0700004036.01, TuG1812G0300003407.01, TuG1812G0100002284.01, TuG1812G0100002492.01
6. (S)-3-hydroxy-isobutanoate + NAD+ => H+ + NADH + (S)-methylmalonate-semialdehyde (EC 1.1.1.31)
   enzyme: 3-hydroxyisobutyrate dehydrogenase, encoded by TuG1812G0700005000.01
7. (S)-methylmalonate-semialdehyde + coenzyme A + NAD+ + H2O => propanoyl-CoA + hydrogen carbonate + NADH + H+ (EC 1.2.1.27)
   enzyme: methylmalonate-semialdehyde dehydrogenase, encoded by TuG1812G0200005239.01
8. L-glutamate + (S)-methylmalonate-semialdehyde <=> 2-oxoglutarate + (S)-3-amino-2-methylpropanoate (EC 2.6.1.22)
   no enzyme is linked to this step in the database
   follows step 6

Genes (6): TuG1812G0700004036.01, TuG1812G0300003407.01, TuG1812G0100002284.01, TuG1812G0100002492.01, TuG1812G0700005000.01, TuG1812G0200005239.01

This is the pathway L-valine degradation I

Identifier: VALDEG-PWY
Pathway class: L-valine Degradation
Linked pathways: 3-methyl-2-oxobutanoate -> phosphopantothenate biosynthesis I
Evidence in the reference record: computational

Summary (from the reference record of this pathway):
In plants the branched-chain amino acids, leucine, isoleucine and valine, can be broken down. The end products of the catabolic pathways, acetyl-CoA, propionyl-CoA and acetoacetate, enter the TCA cycle to generate energy. The branched-chain amino acids promote their own degradations, but only during seed germination, senescence, or under sugar starvation. It suggests the degradation pathways provide alternative carbon sources for the plant during severe conditions. In addition, the branched-chain amino acids and their derived alpha-keto acids are cytotoxic. Thus the degradation pathways may be an important detoxification mechanism to prevent their build-up. Degradation of the three branched-chain amino acids shares the same enzymes for the initial steps. All the Arabidopsis enzymes for leucine degradation have been detected in mitochondria[PMID 14764908], suggesting a mitochondrial location of the pathway. A few later step enzymes for isoleucine and valine degradation were not detected in this organelle. Rather, they were found in peroxisomes. It is possible that the degradation of isoleucine and valine spans mitochondria and peroxisomes in Arabidopsis[PMID 14764908]. In some other plants including mung bean and sunflower, isolated peroxisomes can convert labeled branched-chain amino acids to propionyl- and acetyl-CoAs. It indicates peroxisomes could be the sole location of branched-chain amino acid degradation pathways in certain species[PMID 16666252, 16667190].
